FAD biosynthesis in Paracoccus aestuariivivens

Class: Cofactor biosynthesis. Proteins placed by automatic annotation (unreviewed entries).

Sub-pathway: FAD from FMN
Step 1 of 1: FAD synthase (EC 2.7.7.2); riboflavin kinase (EC 2.7.1.26). Genes: GL286_16750 (A0A6L6JF58)
  FMN + ATP + H(+) = FAD + diphosphate [RHEA:17237]
  riboflavin + ATP = FMN + ADP + H(+) [RHEA:14357]
